A KEGG organism pathway
Organism: Fusarium vanettenii (Eukaryotes > Fungi > Ascomycetes > Sordariomycetes)
Derived from the reference map by orthology, which does not show that the pathway is active here.

[Interactions and regulation (reference wiring, genes placed by orthology)]
* NECHADRAFT_61036 [iscS] activates NECHADRAFT_57025 [TST].
* NECHADRAFT_57025 [TST] activates NECHADRAFT_76129 [MOCS3].
* NECHADRAFT_58905 [CTU1] activates NECHADRAFT_62936 [CTU2].
* NECHADRAFT_61036 [iscS] activates NECHADRAFT_76129 [MOCS3].
* NECHADRAFT_36245 [MOCS2B] binds NECHADRAFT_76129 [MOCS3].

[Genes]
* NECHADRAFT_61036: hypothetical protein [K04487; EC 2.8.1.7]
* NECHADRAFT_57025: hypothetical protein [K01011; EC 2.8.1.1, 2.8.1.2]
* NECHADRAFT_76129: hypothetical protein [K11996; EC 2.7.7.80, 2.8.1.11]
* NECHADRAFT_58905: hypothetical protein [K14168; EC 2.7.7.-]
* NECHADRAFT_62936: hypothetical protein [K14169]
* NECHADRAFT_67423: hypothetical protein [K14171; EC 1.11.1.24]
* NECHADRAFT_36245: hypothetical protein [K03635; EC 2.8.1.12]
* NECHADRAFT_92765: hypothetical protein [K03639; EC 4.1.99.22]

The pathway described above: Sulfur relay system - Fusarium vanettenii
KEGG pathway nhe04122
Class: Genetic Information Processing > Folding, sorting and degradation
